Arginine biosynthesis - Mycobacterium simiae
KEGG pathway msim00220
Organism: Mycobacterium simiae (Prokaryotes > Bacteria > Actinomycetota > Mycobacterium)
Projected from a reference pathway through KEGG orthologs, so not all of it need apply to this organism.
Class: Metabolism > Amino acid metabolism

Ornithine-ammonia cycle (module M00978, complete in this genome)
1) Ammonia => L-Glutamine. ATP + L-Glutamate + Ammonia <=> ADP + Orthophosphate + L-Glutamine (R00253, EC 6.3.1.2). Catalysed by glutamine synthetase: glnT (MSIM_28420), glnA2 (MSIM_45490), glnA1 (MSIM_45600), glnA3 (MSIM_51050), MSIM_51550, glnN (MSIM_53180).
2) L-Glutamine => Carbamoyl phosphate. 2 ATP + L-Glutamine + HCO3- + H2O <=> 2 ADP + Orthophosphate + L-Glutamate + Carbamoyl phosphate (R00575, EC 6.3.5.5). Catalysed by carbamoyl-phosphate synthase large subunit: carB (MSIM_02920); carbamoyl-phosphate synthase small subunit: carA (MSIM_02930).
3) Carbamoyl phosphate => L-Citrulline. Carbamoyl phosphate + L-Ornithine <=> Orthophosphate + L-Citrulline (R01398, EC 2.1.3.3). Catalysed by ornithine carbamoyltransferase: argF (MSIM_00240).
4) L-Citrulline => N-(L-Arginino)succinate. ATP + L-Citrulline + L-Aspartate <=> AMP + Diphosphate + N-(L-Arginino)succinate (R01954, EC 6.3.4.5). Catalysed by argininosuccinate synthase: argG (MSIM_00220).
5) N-(L-Arginino)succinate => L-Arginine. N-(L-Arginino)succinate <=> Fumarate + L-Arginine (R01086, EC 4.3.2.1). Catalysed by argininosuccinate lyase: argH (MSIM_00210).
6) L-Arginine => CO2 + Ammonia. L-Arginine + 2 H2O <=> L-Ornithine + CO2 + 2 Ammonia (R13308, EC 3.5.3.27). Catalysed by arginine dihydrolase: MSIM_43300.

Ornithine biosynthesis, glutamate => ornithine (module M00028, complete in this genome)
1) L-Glutamate => N-Acetyl-L-glutamate. Acetyl-CoA + L-Glutamate <=> CoA + N-Acetyl-L-glutamate (R00259, EC 2.3.1.1). Catalysed by amino-acid N-acetyltransferase: MSIM_05390; glutamate N-acetyltransferase / amino-acid N-acetyltransferase: argJ (MSIM_00270); N-acetylglutamate synthase: MSIM_18330.
2) N-Acetyl-L-glutamate => N-Acetyl-L-glutamate 5-phosphate. ATP + N-Acetyl-L-glutamate <=> ADP + N-Acetyl-L-glutamate 5-phosphate (R02649, EC 2.7.2.8). Catalysed by acetylglutamate kinase: argB (MSIM_00260).
3) N-Acetyl-L-glutamate 5-phosphate => N-Acetyl-L-glutamate 5-semialdehyde. N-Acetyl-L-glutamate 5-semialdehyde + Orthophosphate + NADP+ <=> N-Acetyl-L-glutamate 5-phosphate + NADPH + H+ (R03443, EC 1.2.1.38). Catalysed by N-acetyl-gamma-glutamyl-phosphate reductase: argC (MSIM_00280).
4) N-Acetyl-L-glutamate 5-semialdehyde => N-Acetylornithine. N-Acetylornithine + 2-Oxoglutarate <=> N-Acetyl-L-glutamate 5-semialdehyde + L-Glutamate (R02283, EC 2.6.1.11). Catalysed by acetylornithine/N-succinyldiaminopimelate aminotransferase: argD (MSIM_00250).
5) N-Acetylornithine <=> L-Ornithine. N-Acetylornithine + L-Glutamate <=> L-Ornithine + N-Acetyl-L-glutamate (R02282, EC 2.3.1.35). Catalysed by glutamate N-acetyltransferase / amino-acid N-acetyltransferase: argJ.

Further reactions
  L-Glutamate <=> Ammonia. L-Glutamate + NAD+ + H2O <=> 2-Oxoglutarate + Ammonia + NADH + H+ (R00243, EC 1.4.1.2). Catalysed by glutamate dehydrogenase: gdh (MSIM_41520).
  L-Arginine <=> L-Citrulline. L-Arginine + H2O <=> L-Citrulline + Ammonia (R00552, EC 3.5.3.6). Catalysed by arginine deiminase: arcA (MSIM_36110).
  L-Glutamine => Ammonia. L-Glutamine + H2O <=> L-Glutamate + Ammonia (R00256, EC 3.5.1.2, 6.3.5.5). Catalysed by carbamoyl-phosphate synthase large subunit: carB; carbamoyl-phosphate synthase small subunit: carA; phosphoribosylformylglycinamidine synthase subunit PurQ / glutaminase: purQ (MSIM_30590).
  Urea => Ammonia + HCO3-. Urea + 2 H2O <=> HCO3- + 2 Ammonia (R13420, EC 3.5.1.5). Catalysed by urease subunit alpha: ureC (MSIM_51620); urease subunit beta: ureB (MSIM_51630); urease subunit gamma: ureA (MSIM_51640).
  2-Oxoglutarate => L-Glutamate. L-Alanine + 2-Oxoglutarate <=> Pyruvate + L-Glutamate (R00258, EC 2.6.1.2). Catalysed by alanine-synthesizing transaminase: aspC (MSIM_19330).

Modules complete in this genome
  Ornithine biosynthesis, glutamate => ornithine (M00028)
  Arginine biosynthesis, ornithine => arginine (M00844)
  Ornithine-ammonia cycle (M00978)
